A KEGG organism pathway
Organism: Nocardioides daphniae (Prokaryotes > Bacteria > Actinomycetota > Nocardioides)
Genes are placed on KEGG's reference pathway by orthology. The organism may not use every step.

[Interactions and regulation (reference wiring, genes placed by orthology)]
ptsP activates E2C04_06395 [ptsH] by phosphorylation.

[Genes]
ptsP (E2C04_06415): phosphoenolpyruvate--protein phosphotransferase [K08483; EC 2.7.3.9]
E2C04_06395: HPr family phosphocarrier protein [K02784]

[Compounds on the reference map, across all species]
Pyruvate; D-Glucose; Ascorbate; Phosphoenolpyruvate; Sucrose; D-Glucose 6-phosphate; D-Fructose; D-Galactose; N-Acetyl-D-glucosamine; D-Mannose; Cellobiose; Maltose; Lactose; D-Mannose 6-phosphate; D-Glucosamine; D-Glucosamine 6-phosphate; D-Fructose 1,6-bisphosphate; N-Acetyl-D-glucosamine 6-phosphate; Mannitol; D-Mannitol 1-phosphate; alpha,alpha'-Trehalose 6-phosphate; Nitrogen; D-Sorbitol; alpha,alpha-Trehalose; D-Fructose 1-phosphate; Sorbitol 6-phosphate; D-Galactose 6-phosphate; N-Acetyl-D-galactosamine; Salicin; Sorbose; Chitobiose; Galactitol; D-Glucoside; D-Galactosamine; N-Acetylmuramate; Sorbose 1-phosphate; Maltose 6'-phosphate; 2-Amino-2-deoxy-D-gluconate; 6-Phospho-beta-D-glucosyl-(1,4)-D-glucose; Lactose 6'-phosphate; Arbutin; Arbutin 6-phosphate; Salicin 6-phosphate; Galactitol 1-phosphate; N-Acetyl-D-galactosamine 6-phosphate; D-Galactosamine 6-phosphate; 2-O-(alpha-D-Mannosyl)-D-glycerate; L-Ascorbate 6-phosphate; Fructoselysine; Fructoselysine 6-phosphate; Sucrose 6-phosphate; N-Acetylmuramic acid 6-phosphate; 2-O-(6-Phospho-alpha-mannosyl)-D-glycerate; D-Glucosaminate-6-phosphate; Glucoselysine; Glucoselysine-6-phosphate; N,N'-Diacetylchitobiose 6'-phosphate

The pathway described above: Phosphotransferase system (PTS) - Nocardioides daphniae
KEGG pathway ndp02060
Class: Environmental Information Processing > Membrane transport

The phosphoenolpyruvate (PEP)-dependent phosphotransferase system (PTS) is a major mechanism used by bacteria for uptake of carbohydrates, particularly hexoses, hexitols, and disaccharides, where the source of energy is from PEP. The PTS consists of two general components, enzyme I (EI) and histidine phosphocarrier protein (HPr), and of membrane-bound sugar specific permeases (enzymes II). Each enzyme II (EII) complex consists of one or two hydrophobic integral membrane domains (domains C and D) and two hydrophilic domains (domains A and B). EII complexes may exist as distinct proteins or as a single multidomain protein. The PTS catalyzes the uptake of carbohydrates and their conversion into their respective phosphoesters during transport. There are four successive phosphoryl transfers in the PTS. Initial autophosphorylation of EI, using PEP as a substrate, is followed by transfer of the phosphoryl group from EI to HPr. EIIA catalyzes the self-phosphoryl transfer from HPr after which the phosphoryl group is transferred to histidine or cysteine residues of EIIB. The sugar is transported through the membrane-bound EIIC and is phosphorylated by the appropriate sugar-specific EIIB.

[Related pathways]
Fructose and mannose metabolism
